Predicted complex SPMAP2-TTL
Organism: Homo sapiens
Complex Portal accession: CPX-12121

Components:
1. TTL (Tubulin--tyrosine ligase, UniProt Q8NG68)
2. SPMAP2 (Sperm microtubule associated protein 2, UniProt Q9P2T0)

hu.MAP: huMAP3_04925.1
Evidence: machine learning method evidence used in automatic assertion (ECO:0008004)